# C5-Branched dibasic acid metabolism - Corynebacterium accolens
KEGG pathway cacc00660
Organism: Corynebacterium accolens (Prokaryotes > Bacteria > Actinomycetota > Corynebacterium)
Derived from the reference map by orthology, which does not show that the pathway is active here.
Class: Metabolism > Carbohydrate metabolism

[Isoleucine biosynthesis, pyruvate => 2-oxobutanoate (module M00535, partly present)]
1) Pyruvate => (R)-2-Methylmalate. Reaction R07399. No gene is listed for this step.
2) (R)-2-Methylmalate <=> 2-Methylmaleate. (R)-2-Methylmalate <=> 2-Methylmaleate + H2O (R03896, EC 4.2.1.35). Catalysed by 3-isopropylmalate/(R)-2-methylmalate dehydratase large subunit: leuC (CACC_05700); 3-isopropylmalate/(R)-2-methylmalate dehydratase small subunit: leuD (CACC_05705).
3) 2-Methylmaleate <=> D-erythro-3-Methylmalate. 2-Methylmaleate + H2O <=> D-erythro-3-Methylmalate (R03898, EC 4.2.1.35). Catalysed by 3-isopropylmalate/(R)-2-methylmalate dehydratase large subunit: leuC; 3-isopropylmalate/(R)-2-methylmalate dehydratase small subunit: leuD.
4) D-erythro-3-Methylmalate <=> 2-Oxobutanoate. 2-Oxobutanoate + CO2 + NADH + H+ <=> D-erythro-3-Methylmalate + NAD+ (R00994, EC 1.1.1.85). Catalysed by 3-isopropylmalate dehydrogenase: leuB (CACC_05585).

[Further reactions]
Pyruvate => (S)-2-Acetolactate. (S)-2-Acetolactate + CO2 <=> 2 Pyruvate (R00226, EC 2.2.1.6). Catalysed by acetolactate synthase I/II/III large subunit: ilvG (CACC_00545), ilvB (CACC_05555); acetolactate synthase I/III small subunit: ilvH (CACC_05560).
(S)-2-Acetolactate => (R)-Acetoin. (S)-2-Acetolactate <=> (R)-Acetoin + CO2 (R02948, EC 4.1.1.5). Catalysed by acetolactate decarboxylase: alsD (CACC_03165).
